apoe
Organism: Xenopus tropicalis

Receptors in cell-cell communication lists:
1. abca1: listed by ConnectomeDB2025; inferred from the human pair; PMID 14754908, 24814386
2. ldlr: listed by ConnectomeDB2025; inferred from the human pair; PMID 12036962
3. lrp1: listed by ConnectomeDB2025; inferred from the human pair; PMID 22622580, 2779654, 31677479
4. lrp2: listed by ConnectomeDB2025; inferred from the human pair; PMID 11421580
5. lrp4: listed by ConnectomeDB2025; inferred from the human pair; PMID 17889837
6. lrp5: listed by ConnectomeDB2025; inferred from the human pair; PMID 9832610
7. lrp8: listed by ConnectomeDB2025; inferred from the human pair; PMID 12167620, 12950167
8. lsr: listed by ConnectomeDB2025; inferred from the human pair; PMID 29178324, 7509190
9. scarb1: listed by ConnectomeDB2025; inferred from the human pair; PMID 12138091
10. sorl1: listed by ConnectomeDB2025; inferred from the human pair; PMID 11294867
11. trem2: listed by ConnectomeDB2025; inferred from the human pair; PMID 26374899, 27477018
12. vcam1: listed by ConnectomeDB2025; inferred from the human pair; PMID 36588123
13. vldlr: listed by ConnectomeDB2025; inferred from the human pair; PMID 12167620
14. xilr2: listed by ConnectomeDB2025; inferred from the human pair; PMID 30333625